# Biotin metabolism - Candidatus Electronema aureum
KEGG pathway eaq00780
Organism: Candidatus Electronema aureum (Prokaryotes > Bacteria > Thermodesulfobacteriota > Electronema)
Genes are placed on KEGG's reference pathway by orthology. The organism may not use every step.
Only part of this genome's gene assignments is listed here.
Class: Metabolism > Metabolism of cofactors and vitamins

Biotin biosynthesis, pimeloyl-ACP/CoA => biotin (module M00123, complete in this genome)
Step 1: Pimeloyl-[acyl-carrier protein] => 8-Amino-7-oxononanoate. Reaction R10124.
Step 2: New starting compound: Pimeloyl-CoA => 8-Amino-7-oxononanoate. Reaction R03210.
Step 3: 8-Amino-7-oxononanoate => 7,8-Diaminononanoate. S-Adenosyl-L-methionine + 8-Amino-7-oxononanoate <=> S-Adenosyl-4-methylthio-2-oxobutanoate + 7,8-Diaminononanoate (R03231, EC 2.6.1.62). Catalysed by adenosylmethionine---8-amino-7-oxononanoate aminotransferase: bioA (LDFHOB_05570).
Step 4: 7,8-Diaminononanoate => Dethiobiotin. ATP + 7,8-Diaminononanoate + CO2 <=> ADP + Orthophosphate + Dethiobiotin (R03182, EC 6.3.3.3). Catalysed by dethiobiotin synthetase: bioD (LDFHOB_05710).
Step 5: Dethiobiotin => Biotin. Dethiobiotin + Sulfur donor + 2 S-Adenosyl-L-methionine + 2 e- + 2 H+ <=> Biotin + 2 L-Methionine + 2 5'-Deoxyadenosine (R01078, EC 2.8.1.6). Catalysed by biotin synthase: bioB (LDFHOB_06550).

Further reactions
  Malonyl-[acyl-carrier protein] => Malonyl-[acp] methyl ester. S-Adenosyl-L-methionine + Malonyl-[acyl-carrier protein] <=> S-Adenosyl-L-homocysteine + Malonyl-[acp] methyl ester (R09543, EC 2.1.1.197). Catalysed by malonyl-CoA O-methyltransferase: bioC (LDFHOB_01200).
  Pimeloyl-[acyl-carrier protein] methyl ester => Pimeloyl-[acyl-carrier protein]. Pimeloyl-[acyl-carrier protein] methyl ester + H2O <=> Pimeloyl-[acyl-carrier protein] + Methanol (R09725, EC 3.1.1.85). Catalysed by pimeloyl-[acyl-carrier protein] methyl ester esterase: bioG (LDFHOB_00355).
  8-Amino-7-(carboxyamino)nonanoate => Dethiobiotin. 8-Amino-7-(carboxyamino)nonanoate + ATP <=> Dethiobiotin + ADP + Orthophosphate (R12934, EC 6.3.3.3). Catalysed by dethiobiotin synthetase: bioD.

Modules complete in this genome
  Biotin biosynthesis, pimeloyl-ACP/CoA => biotin (M00123)
  Pimeloyl-ACP biosynthesis, BioC-BioH pathway, malonyl-ACP => pimeloyl-ACP (M00572)
